Pathway: Tyrosine metabolism - Salinispora tropica
KEGG pathway stp00350
Organism: Salinispora tropica (Prokaryotes > Bacteria > Actinomycetota > Salinispora)
Projected from a reference pathway through KEGG orthologs, so not all of it need apply to this organism.
Class: Metabolism > Amino acid metabolism

[Tyrosine degradation, tyrosine => homogentisate (module M00044, partly present)]
1) L-Tyrosine <=> 3-(4-Hydroxyphenyl)pyruvate. L-Tyrosine + 2-Oxoglutarate <=> 3-(4-Hydroxyphenyl)pyruvate + L-Glutamate (R00734, EC 2.6.1.1, 2.6.1.9). Catalysed by aspartate aminotransferase: Strop_2772; histidinol-phosphate aminotransferase: Strop_3195, Strop_3547, Strop_4252.
2) 3-(4-Hydroxyphenyl)pyruvate => Homogentisate. 3-(4-Hydroxyphenyl)pyruvate + Oxygen <=> Homogentisate + CO2 (R02521, EC 1.13.11.27). Catalysed by 4-hydroxyphenylpyruvate dioxygenase: Strop_4250.
3) Homogentisate => 4-Maleylacetoacetate. Homogentisate + Oxygen <=> 4-Maleylacetoacetate (R02519, EC 1.13.11.5). Catalysed by homogentisate 1,2-dioxygenase: Strop_4258.
4) 4-Maleylacetoacetate => 4-Fumarylacetoacetate. Reaction R03181. No gene is listed for this step.
5) 4-Fumarylacetoacetate => Acetoacetate + Fumarate. Acetoacetate + Fumarate <=> 4-Fumarylacetoacetate + H2O (R01364, EC 3.7.1.2). Catalysed by fumarylacetoacetase: Strop_4256.

[Further reactions]
  Maleylpyruvate <=> 3-Fumarylpyruvate (R03868, EC 5.2.1.4). Catalysed by maleylpyruvate isomerase: Strop_3113.
  Succinate semialdehyde => Succinate. Succinate semialdehyde + NAD+ + H2O <=> Succinate + NADH + H+ (R00713, EC 1.2.1.16). Catalysed by succinate-semialdehyde dehydrogenase / glutarate-semialdehyde dehydrogenase: Strop_1742.
  Succinate semialdehyde => Succinate. Succinate semialdehyde + NADP+ + H2O <=> Succinate + NADPH + H+ (R00714, EC 1.2.1.16, 1.2.1.79). Catalysed by succinate-semialdehyde dehydrogenase / glutarate-semialdehyde dehydrogenase: Strop_1742.
  3,4-Dihydroxyphenylethyleneglycol <=> 3,4-Dihydroxymandelaldehyde. 3,4-Dihydroxyphenylethyleneglycol + NAD+ <=> 3,4-Dihydroxymandelaldehyde + NADH + H+ (R04880, EC 1.1.1.1). Catalysed by S-(hydroxymethyl)glutathione dehydrogenase / alcohol dehydrogenase: Strop_2600.
